A KEGG organism pathway
Organism: Podarcis muralis (common wall lizard) (Eukaryotes > Animals > Reptiles > Squamata)
Genes are placed on KEGG's reference pathway by orthology. The organism may not use every step.

Interactions and regulation (reference wiring, genes placed by orthology)
* 114592791 [TNF] activates 114587799 [TNFRSF1A]/114588143 [TNFRSF1A].
* 114587799 [TNFRSF1A]/114588143 [TNFRSF1A] activates TRADD.
* TRADD binds TRAF2 group (TRAF2, TRAF5, 114590009 [TRAF2], 114592029 [TRAF2]) and RIPK1.
* TRAF2 group binds the complex of BIRC2/XIAP + RBCK1/SHARPIN/RNF31.
* The complex of BIRC2/XIAP + RBCK1/SHARPIN/RNF31 inhibits RIPK1 by ubiquitination.
* TNFSF10 activates 114585615 [TNFRSF10A_B]/114598952 [TNFRSF10A_B].
* 114585615 [TNFRSF10A_B]/114598952 [TNFRSF10A_B] activates RIPK1.
* RBCK1/SHARPIN/RNF31 binds BIRC2/XIAP and SPATA2/SPATA2L.
* SPATA2/SPATA2L activates CYLD group (CYLD, 114582266 [CYLD], 114599934 [CYLD], 114600187 [CYLD]).
* CYLD group activates RIPK1.
* RIPK1 activates RIPK3/114582853 [RIPK3] by phosphorylation.
* RIPK3/114582853 [RIPK3] activates CYBB.
* RIPK3/114582853 [RIPK3] activates CAMK2B group (CAMK2B, CAMK2A, CAMK2G, CAMK2D), GLUD1, GLUL/114589060 [glnA], PYGM/PYGL/PYGB and MLKL by phosphorylation.
* RIPK3/114582853 [RIPK3] indirectly activates Calcium cation.
* RIPK3/114582853 [RIPK3] indirectly activates SMPD1 and MAPK9/MAPK8/MAPK10.
* CYBB activates CAMK2B group.
* CAMK2B group indirectly activates the complex of SLC25A5 group (SLC25A5, SLC25A6, SLC25A31, SLC25A4) + VDAC1/VDAC2/VDAC3 + PPID.
* MAPK9/MAPK8/MAPK10 indirectly inhibits FTH1 group (FTH1, 114582102 [FTH1], 114601714 [FTH1], 114604247 [FTH1], 114604323 [FTH1], 114605849 [FTH1], 114595978 [FTL]).
* Calcium cation activates PLA2G4F group (PLA2G4F, PLA2G4A, 114581922 [PLA2G4], 114582080 [PLA2G4], 114582346 [PLA2G4], 114582772 [PLA2G4], 114582942 [PLA2G4], 114584040 [PLA2G4], 114585925 [PLA2G4], 114588340 [PLA2G4], 114589436 [PLA2G4], 114594233 [PLA2G4], 114594260 [PLA2G4], 114594270 [PLA2G4], 114594287 [PLA2G4]) and CAPN1/CAPN11/CAPN2.
* MLKL activates PGAM5 and NLRP6.
* NLRP6 binds the complex of 114582857 [PYCARD] group (114582857 [PYCARD], 114582859 [PYCARD], 114582861 [PYCARD], 114582865 [PYCARD]) + 114585476 [CASP1].
* PGAM5 activates DNM1L/114587347 [DNM1L] by dephosphorylation.
* The complex of VDAC1/VDAC2/VDAC3 + PPID binds SLC25A5 group.
* FASLG activates FAS.
* IFNK/IFNG activates IFNAR1 group (IFNAR1, IFNAR2, IFNGR1, IFNGR2, 114596048 [IFNAR2]).
* IFNAR1 group activates JAK1 group (JAK1, JAK2, JAK3, TYK2).
* JAK1 group activates STAT1 group (STAT1, STAT2, STAT3, STAT4, STAT6, 114583662 [STAT5B]).
* STAT1 group induces expression of EIF2AK2 and RIPK1.
* RIPK1 indirectly inhibits SLC25A5 group.
* EIF2AK2 activates RIPK1.
* TLR4 activates TICAM2.
* TICAM2 activates TICAM1.
* TICAM1 activates RIPK3/114582853 [RIPK3].
* IRF9 binds STAT1 group.
* USP21 activates RIPK1.
* SQSTM1 activates RIPK1.
* HSP90AA1/HSP90AB1 activates RIPK1 and RIPK3/114582853 [RIPK3].
* TNFAIP3 inhibits RIPK3/114582853 [RIPK3].
* PARP1 activates Calcium cation.
* CAPN1/CAPN11/CAPN2 activates BID.
* BID activates BAX.
* BAX activates AIFM1.
* TLR3 activates TICAM1.
* BCL2 inhibits BAX.
* HSP90AA1/HSP90AB1 activates MLKL.
* H2AX group (H2AX, MACROH2A1, MACROH2A2, H2AZ1, 114581772 [H2A], 114581793 [H2A], 114582199 [H2A], 114582524 [H2A], 114582712 [H2A], 114586772 [H2A], 114588408 [H2A], 114588593 [H2A], 114588596 [H2A], 114589814 [H2A], 114590420 [H2A], 114591721 [H2A], 114592887 [H2A], 114592888 [H2A], 114592889 [H2A], 114596389 [H2A], 114596484 [H2A], 114602852 [H2A], 114605908 [H2A]) binds the complex of AIFM1 + PPIA/114590276 [PPIA]/114595285 [PPIA].
* CHMP2A group (CHMP2A, CHMP2B, CHMP4B, CHMP4C, CHMP6, VPS4B, VPS4A, CHMP1B, CHMP1A, CHMP5, CHMP7, 114589448 [CHMP1]) binds MLKL.
* MLKL activates TRPM7.
* 114585476 [CASP1] activates IL1B.

Genes
* GLUD1 (114597128): glutamate dehydrogenase 1, mitochondrial isoform X1 [K00261; EC 1.4.1.3]
* 114582102: ferritin heavy chain A-like [K00522; EC 1.16.3.1]
* FTH1 (114600503): ferritin heavy chain [K00522; EC 1.16.3.1]
* 114601714: ferritin heavy chain A-like [K00522; EC 1.16.3.1]
* 114604247: ferritin heavy chain A-like [K00522; EC 1.16.3.1]
* 114604323: ferritin heavy chain A-like [K00522; EC 1.16.3.1]
* 114605849: ferritin heavy chain A-like [K00522; EC 1.16.3.1]
* PYGM (114586501): glycogen phosphorylase, muscle form [K00688; EC 2.4.1.1]
* PYGL (114593033): glycogen phosphorylase, liver form [K00688; EC 2.4.1.1]
* PYGB (114594837): glycogen phosphorylase, brain form [K00688; EC 2.4.1.1]
* CAPN1 (114586334): calpain-1 catalytic subunit isoform X1 [K01367; EC 3.4.22.52]
* CAPN11 (114594533): calpain-11 [K01367; EC 3.4.22.52]
* 114585476: caspase-1-like isoform X1 [K01370; EC 3.4.22.36]
* 114589060: glutamine synthetase-like [K01915; EC 6.3.1.2]
* GLUL (114598515): glutamine synthetase isoform X1 [K01915; EC 6.3.1.2]
* BAX (114581596): apoptosis regulator BAX [K02159]
* BCL2 (114600980): apoptosis regulator Bcl-2 [K02161]
* FADD (114596831): FAS-associated death domain protein isoform X1 [K02373]
* RIPK1 (114600956): receptor-interacting serine/threonine-protein kinase 1 [K02861; EC 2.7.11.1]
* 114592791: tumor necrosis factor-like [K03156]
* 114587799: tumor necrosis factor receptor superfamily member 1A-like [K03158]
* 114588143: tumor necrosis factor receptor superfamily member 1A-like [K03158]
* TRADD (114601905): tumor necrosis factor receptor type 1-associated DEATH domain protein [K03171]
* TRAF2 (114583944): TNF receptor-associated factor 2 [K03173; EC 2.3.2.27]
* 114590009: soluble scavenger receptor cysteine-rich domain-containing protein SSC5D-like isoform X1 [K03173; EC 2.3.2.27]
* 114592029: TNF receptor-associated factor 1-like [K03173; EC 2.3.2.27]
* PPIA (114585337): peptidyl-prolyl cis-trans isomerase A [K03767; EC 5.2.1.8]
* 114590276: peptidyl-prolyl cis-trans isomerase A [K03767; EC 5.2.1.8]
* 114595285: peptidyl-prolyl cis-trans isomerase A-like [K03767; EC 5.2.1.8]
* CAPN2 (114594632): calpain-2 catalytic subunit [K03853; EC 3.4.22.53]
* HSP90AA1 (114585294): heat shock protein HSP 90-alpha [K04079]
* HSP90AB1 (114594537): heat shock protein HSP 90-beta [K04079]
* FASLG (114598486): tumor necrosis factor ligand superfamily member 6 [K04389]
* FAS (114597296): tumor necrosis factor receptor superfamily member 6 isoform X1 [K04390]
* MAPK9 (114591317): mitogen-activated protein kinase 9 isoform X1 [K04440; EC 2.7.11.24]
* MAPK8 (114596969): LOW QUALITY PROTEIN: mitogen-activated protein kinase 8 [K04440; EC 2.7.11.24]
* MAPK10 (114603995): mitogen-activated protein kinase 10 isoform X1 [K04440; EC 2.7.11.24]
* JAK2 (114587533): LOW QUALITY PROTEIN: tyrosine-protein kinase JAK2 [K04447; EC 2.7.10.2]
* CAMK2B (114585935): calcium/calmodulin-dependent protein kinase type II subunit beta isoform X1 [K04515; EC 2.7.11.17]
* CAMK2A (114591346): calcium/calmodulin-dependent protein kinase type II subunit alpha isoform X1 [K04515; EC 2.7.11.17]
* CAMK2G (114597036): calcium/calmodulin-dependent protein kinase type II subunit gamma isoform X1 [K04515; EC 2.7.11.17]
* CAMK2D (114604777): calcium/calmodulin-dependent protein kinase type II subunit delta isoform X1 [K04515; EC 2.7.11.17]
* IL1B (114603303): interleukin-1 beta [K04519]
* IFNG (114605540): interferon gamma-like [K04687]
* STAT3 (114581554): signal transducer and activator of transcription 3 [K04692]
* IRF9 (114582464): interferon regulatory factor 9 [K04693]
* TNFSF10 (114597986): tumor necrosis factor ligand superfamily member 10 isoform X1 [K04721]
* 114585615: tumor necrosis factor receptor superfamily member 10A-like [K04722]
* 114598952: tumor necrosis factor receptor superfamily member 10A-like isoform X1 [K04722]
* XIAP (114589070): E3 ubiquitin-protein ligase XIAP [K04725; EC 2.3.2.27]
* BID (114605957): BH3 interacting domain death agonist [K04726]
* AIFM1 (114588939): apoptosis-inducing factor 1 [K04727; EC 1.-.-.-]
* TRPM7 (114584753): LOW QUALITY PROTEIN: transient receptor potential cation channel subfamily M member 7 [K04982; EC 2.7.11.1]
* IFNAR1 (114596050): interferon alpha/beta receptor 1 [K05130]
* IFNAR2 (114596047): interferon receptor 2 [K05131]
* 114596048: interferon receptor 2 [K05131]
* IFNGR1 (114594178): interferon gamma receptor 1 [K05132]
* IFNGR2 (114596051): interferon gamma receptor 2 isoform X1 [K05133]
* TLR3 (114604627): toll-like receptor 3 [K05401]
* TICAM2 (114606433): TRIF-related adaptor molecule [K05409]
* IFNK (114588052): interferon kappa [K05414]
* TICAM1 (114588582): LOW QUALITY PROTEIN: TIR domain-containing adapter molecule 1 [K05842]
* VDAC1 (114591267): voltage-dependent anion-selective channel protein 1 isoform X1 [K05862]
* SLC25A5 (114589016): solute carrier family 25 (mitochondrial adenine nucleotide translocator), member 4/5/6/31 [K05863]
* SLC25A6 (114596329): solute carrier family 25 (mitochondrial adenine nucleotide translocator), member 4/5/6/31 [K05863]
* SLC25A31 (114604061): solute carrier family 25 (mitochondrial adenine nucleotide translocator), member 4/5/6/31 [K05863]
* SLC25A4 (114604671): solute carrier family 25 (mitochondrial adenine nucleotide translocator), member 4/5/6/31 [K05863]
* PPID (114603817): peptidyl-prolyl cis-trans isomerase D [K05864; EC 5.2.1.8]
* 114582266: ubiquitin carboxyl-terminal hydrolase CYLD-like isoform X1 [K08601; EC 3.4.19.12]
* 114599934: ubiquitin carboxyl-terminal hydrolase CYLD-like [K08601; EC 3.4.19.12]
* 114600187: LOW QUALITY PROTEIN: ubiquitin carboxyl-terminal hydrolase CYLD-like [K08601; EC 3.4.19.12]
* CYLD (114602217): ubiquitin carboxyl-terminal hydrolase CYLD isoform X1 [K08601; EC 3.4.19.12]
* RIPK3 (114582501): receptor-interacting serine/threonine-protein kinase 3 [K08847; EC 2.7.11.1]
* 114582853: uncharacterized protein LOC114582853 [K08847; EC 2.7.11.1]
* MLKL (114601806): mixed lineage kinase domain-like protein [K08849; EC 2.7.11.1]
* TRAF5 (114594702): TNF receptor-associated factor 5 [K09849]
* TLR4 (114589367): LOW QUALITY PROTEIN: toll-like receptor 4 [K10160]
* RBCK1 (114599814): ranBP-type and C3HC4-type zinc finger-containing protein 1 isoform X1 [K10630; EC 2.3.2.31]
* SHARPIN (114600121): sharpin isoform X1 [K10630; EC 2.3.2.31]
* HMGB1 (114595769): high mobility group protein B1 [K10802]
* JAK1 (114598891): tyrosine-protein kinase JAK1 [K11217; EC 2.7.10.2]
* JAK3 (114588430): LOW QUALITY PROTEIN: tyrosine-protein kinase JAK3 [K11218; EC 2.7.10.2]
* TYK2 (114587501): non-receptor tyrosine-protein kinase TYK2 isoform X1 [K11219; EC 2.7.10.2]
* STAT1 (114607449): signal transducer and activator of transcription 1-alpha/beta [K11220]
* STAT2 (114586539): LOW QUALITY PROTEIN: signal transducer and activator of transcription 2 [K11221]
* STAT4 (114607458): signal transducer and activator of transcription 4 [K11222]
* 114583662: signal transducer and activator of transcription 5B [K11224]
* STAT6 (114592918): signal transducer and activator of transcription 6 [K11225]
* 114581772: histone H2A type 2-C-like [K11251]
* 114581793: LOW QUALITY PROTEIN: histone H2A-IV-like [K11251]
* 114582199: histone H2A-beta, sperm-like [K11251]
* 114582524: histone H2A type 1-E [K11251]
* 114582712: histone H2A.J [K11251]
* H2AX (114585375): histone H2A-beta, sperm [K11251]
* 114586772: histone H2A type 2-C [K11251]
* 114588408: histone H2A-like [K11251]
* 114588593: histone H2A-like [K11251]
* 114588596: histone H2A-like [K11251]
* 114589814: histone H2A.J [K11251]
* 114590420: LOW QUALITY PROTEIN: histone H2A-IV-like [K11251]
* MACROH2A1 (114591285): core histone macro-H2A.1 isoform X1 [K11251]
* 114591721: histone H2A-like [K11251]
* 114592887: histone H2A type 2-C-like [K11251]
* 114592888: histone H2A type 2-C-like [K11251]
* 114592889: histone H2A type 2-B [K11251]
* 114596389: histone H2A, sperm-like [K11251]
* 114596484: histone H2A, sperm-like [K11251]
* MACROH2A2 (114597213): core histone macro-H2A.2 [K11251]
* 114602852: histone H2A.V [K11251]
* H2AZ1 (114603904): histone H2A.Z [K11251]
* 114605908: histone H2A-beta, sperm-like [K11251]
* TNFAIP3 (114594180): tumor necrosis factor alpha-induced protein 3 [K11859; EC 3.4.19.12]
* RNF31 (114581718): E3 ubiquitin-protein ligase RNF31 [K11974; EC 2.3.2.31]
* CHMP2A (114581877): charged multivesicular body protein 2a isoform X1 [K12191]
* CHMP2B (114595974): charged multivesicular body protein 2b [K12192]
* CHMP4B (114599502): charged multivesicular body protein 4b [K12194]
* CHMP6 (114588918): charged multivesicular body protein 6 [K12195]
* VPS4B (114600978): vacuolar protein sorting-associated protein 4B [K12196]
* VPS4A (114602082): vacuolar protein sorting-associated protein 4A isoform X1 [K12196]
* CHMP1B (114589154): charged multivesicular body protein 1b [K12197]
* 114589448: LOW QUALITY PROTEIN: charged multivesicular body protein 1b-2-like [K12197]
* CHMP1A (114602151): charged multivesicular body protein 1a [K12197]
* CHMP5 (114582586): charged multivesicular body protein 5 [K12198]
* SMPD1 (114595163): sphingomyelin phosphodiesterase [K12350; EC 3.1.4.12]
* 114582857: apoptosis-associated speck-like protein containing a CARD isoform X1 [K12799]
* 114582859: pyrin-like [K12799]
* 114582861: apoptosis-associated speck-like protein containing a CARD [K12799]
* 114582865: apoptosis-associated speck-like protein containing a CARD [K12799]
* NLRP6 (114600470): LOW QUALITY PROTEIN: NACHT, LRR and PYD domains-containing protein 6 [K12800]
* 114595978: ferritin light chain [K13625]
* SQSTM1 (114591333): sequestosome-1 isoform X1 [K14381]
* VDAC2 (114597053): voltage-dependent anion-selective channel protein 2 isoform X1 [K15040]
* VDAC3 (114602847): voltage-dependent anion-selective channel protein 3 isoform X1 [K15041]
* CHMP7 (114585231): charged multivesicular body protein 7 [K15053]
* PGAM5 (114587018): serine\/threonine-protein phosphatase PGAM5, mitochondrial isoform X1 [K15637; EC 3.1.3.16]
* BIRC2 (114595659): baculoviral IAP repeat-containing protein 2 isoform X1 [K16060]
* EIF2AK2 (114594483): interferon-induced, double-stranded RNA-activated protein kinase [K16195; EC 2.7.11.1]
* 114581922: cytosolic phospholipase A2 beta-like [K16342; EC 3.1.1.4]
* 114582080: cytosolic phospholipase A2 gamma-like [K16342; EC 3.1.1.4]
* 114582346: cytosolic phospholipase A2 gamma-like [K16342; EC 3.1.1.4]
* 114582772: cytosolic phospholipase A2 gamma-like [K16342; EC 3.1.1.4]
* 114582942: LOW QUALITY PROTEIN: cytosolic phospholipase A2 epsilon-like [K16342; EC 3.1.1.4]
* 114584040: cytosolic phospholipase A2 epsilon-like [K16342; EC 3.1.1.4]
* 114585925: cytosolic phospholipase A2 epsilon-like [K16342; EC 3.1.1.4]
* 114588340: LOW QUALITY PROTEIN: cytosolic phospholipase A2 epsilon-like [K16342; EC 3.1.1.4]
* 114589436: cytosolic phospholipase A2 epsilon-like [K16342; EC 3.1.1.4]
* 114594233: cytosolic phospholipase A2 delta-like [K16342; EC 3.1.1.4]
* 114594260: cytosolic phospholipase A2 epsilon-like isoform X1 [K16342; EC 3.1.1.4]
* 114594270: cytosolic phospholipase A2 epsilon-like isoform X1 [K16342; EC 3.1.1.4]
* 114594287: cytosolic phospholipase A2 delta-like isoform X1 [K16342; EC 3.1.1.4]
* PLA2G4F (114594296): cytosolic phospholipase A2 zeta isoform X1 [K16342; EC 3.1.1.4]
* PLA2G4A (114598629): cytosolic phospholipase A2 [K16342; EC 3.1.1.4]
* 114587347: dynamin-1-like protein [K17065; EC 3.6.5.5]
* DNM1L (114605220): dynamin-1-like protein isoform X1 [K17065; EC 3.6.5.5]
* SPATA2 (114599626): spermatogenesis-associated protein 2 [K17595]
* SPATA2L (114602154): spermatogenesis-associated protein 2 [K17595]
* CYBB (114596171): cytochrome b-245 heavy chain isoform X1 [K21421; EC 1.-.-.-]
* USP21 (114587208): ubiquitin carboxyl-terminal hydrolase 21 isoform X1 [K21634; EC 3.4.19.12]
* PARP1 (114594607): LOW QUALITY PROTEIN: poly [ADP-ribose] polymerase 1 [K24070; EC 2.4.2.30]
* CHMP4C (114600466): charged multivesicular body protein 4c [K24782]

The pathway described above: Necroptosis - Podarcis muralis (common wall lizard)
KEGG pathway pmua04217
Class: Cellular Processes > Cell growth and death

Necroptosis is a programmed form of necrosis. It can be initiated by different stimuli, such as tumor necrosis factor (TNF), TNF-related apoptosis-inducing ligand (TRAIL), Fas ligand (FasL), interferon (IFN), LPS, viral DNA or RNA, DNA-damage agent and requires the kinase activity of receptor-interacting protein 1 (RIPK1) and RIPK3. Its execution involves ROS generation, calcium overload, the opening of the mitochondrial permeability transition pore, mitochondrial fission, inflammatory response and chromatinolysis. Necroptosis participates in many pathogenesis of diseases, including neurological diseases, retinal disorders, acute kidney injury, inflammatory diseases and microbial infections.
